A KEGG organism pathway
Organism: Oceanobacillus iheyensis (Prokaryotes > Bacteria > Bacilli > Oceanobacillus)
The steps and any description are KEGG's general ones. This genome's genes are matched to them by orthology.

Genes:
* rpsA (OB1800): 30S ribosomal protein S1 [K02945]
* rpsB (OB1586): 30S ribosomal protein S2 [K02967]
* rpsC (OB0125): 30S ribosomal protein S3 [K02982]
* rpsD (OB2205): 30S ribosomal protein S4 [K02986]
* rpsE (OB0136): 30S ribosomal protein S5 [K02988]
* rpsF (OB3479): 30S ribosomal protein S6 [K02990]
* rpsG (OB0115): 30S ribosomal protein S7 [K02992]
* rpsH (OB0133): 30S ribosomal protein S8 [K02994]
* rpsI (OB0152): 30S ribosomal protein S9 [K02996]
* rpsJ (OB0118): 30S ribosomal protein S10 [K02946]
* rpsK (OB0144): 30S ribosomal protein S11 [K02948]
* rpsL (OB0114): 30S ribosomal protein S12 [K02950]
* rpsM (OB0143): 30S ribosomal protein S13 [K02952]
* rpsN (OB0132): 30S ribosomal protein S14 [K02954]
* OB3432: 30S ribosomal protein S14 [K02954]
* rpsO (OB1603): 30S ribosomal protein S15 [K02956]
* rpsP (OB1532): 30S ribosomal protein S16 [K02959]
* rpsQ (OB0128): 30S ribosomal protein S17 [K02961]
* rpsR (OB3477): 30S ribosomal protein S18 [K02963]
* rpsS (OB0123): 30S ribosomal protein S19 [K02965]
* rpsT (OB1976): 30S ribosomal protein S20 [K02968]
* rpsU (OB1962): 30S ribosomal protein S21 [K02970]
* rplA (OB0108): 50S ribosomal protein L1 [K02863]
* rplB (OB0122): 50S ribosomal protein L2 [K02886]
* rplC (OB0119): 50S ribosomal protein L3 [K02906]
* rplD (OB0120): 50S ribosomal protein L4 [K02926]
* rplE (OB0131): 50S ribosomal protein L5 [K02931]
* rplF (OB0134): 50S ribosomal protein L6 [K02933]
* rplL (OB0110): 50S ribosomal protein L7/L12 [K02935]
* rplI (OB3461): 50S ribosomal protein L9 [K02939]
* rplJ (OB0109): 50S ribosomal protein L10 [K02864]
* rplK (OB0107): 50S ribosomal protein L11 [K02867]
* rplM (OB0151): 50S ribosomal protein L13 [K02871]
* rplN (OB0129): 50S ribosomal protein L14 [K02874]
* rplO (OB0138): 50S ribosomal protein L15 [K02876]
* rplP (OB0126): 50S ribosomal protein L16 [K02878]
* rplQ (OB0146): 50S ribosomal protein L17 [K02879]
* rplR (OB0135): 50S ribosomal protein L18 [K02881]
* rplS (OB1537): 50S ribosomal protein L19 [K02884]
* rplT (OB2150): 50S ribosomal protein L20 [K02887]
* rplU (OB2046): 50S ribosomal protein L21 [K02888]
* rplV (OB0124): 50S ribosomal protein L22 [K02890]
* rplW (OB0121): 50S ribosomal protein L23 [K02892]
* rplX (OB0130): 50S ribosomal protein L24 [K02895]
* rplY (OB0060): 50S ribosomal protein L25 [K02897]
* rpmA (OB2044): 50S ribosomal protein L27 [K02899]
* rpmB (OB1514): 50S ribosomal protein L28 [K02902]
* rpmC (OB0127): 50S ribosomal protein L29 [K02904]
* rpmD (OB0137): 50S ribosomal protein L30 [K02907]
* rpmE (OB3000): 50S ribosomal protein L31 [K02909]
* rpmF (OB1456): 50S ribosomal protein L32 [K02911]
* rpmG (OB0104): 50S ribosomal protein L33 [K02913]
* OB1925: 50S ribosomal protein L33 [K02913]
* rpmH (OB3496): 50S ribosomal protein L34 [K02914]
* rpmI (OB2151): 50S ribosomal protein L35 [K02916]
* rpmJ (OB0142): 50S ribosomal protein L36 [K02919]
* rrnA-16S: 16S ribosomal RNA [K01977]
* rrnB-16S: 16S ribosomal RNA [K01977]
* rrnC-16S: 16S ribosomal RNA [K01977]
* rrnD-16S: 16S ribosomal RNA [K01977]
* rrnE-16S: 16S ribosomal RNA [K01977]
* rrnF-16S: 16S ribosomal RNA [K01977]
* rrnG-16S: 16S ribosomal RNA [K01977]
* rrnA-23S: 23S ribosomal RNA [K01980]
* rrnB-23S: 23S ribosomal RNA [K01980]
* rrnC-23S: 23S ribosomal RNA [K01980]
* rrnD-23S: 23S ribosomal RNA [K01980]
* rrnE-23S: 23S ribosomal RNA [K01980]
* rrnF-23S: 23S ribosomal RNA [K01980]
* rrnG-23S: 23S ribosomal RNA [K01980]
* rrn-5S: 5S ribosomal RNA [K01985]
* rrnG-5S: 5S ribosomal RNA [K01985]
* rrnA-5S: 5S ribosomal RNA [K01985]
* rrnB-5S: 5S ribosomal RNA [K01985]
* rrnC-5S: 5S ribosomal RNA [K01985]
* rrnD-5S: 5S ribosomal RNA [K01985]
* rrnE-5S: 5S ribosomal RNA [K01985]
* rrnF-5S: 5S ribosomal RNA [K01985]

Name of this pathway: Ribosome - Oceanobacillus iheyensis
KEGG pathway oih03010
Class: Genetic Information Processing > Translation
